Menaquinone biosynthesis in Chlamydia trachomatis A/HAR-13

Class: Quinol/quinone metabolism. Proteins placed by automatic annotation (unreviewed entries).

Member: cyclic dehypoxanthinyl futalosine synthase (EC 1.21.98.1). Genes: mqnC (CTA_0837, A0A0H2X1R0)
  dehypoxanthine futalosine + S-adenosyl-L-methionine = cyclic dehypoxanthinylfutalosinate + 5'-deoxyadenosine + L-methionine + H(+) [RHEA:33083]
Member: 5,8-dihydroxy-2-naphthoate synthase (EC 4.1.99.29). Genes: mqnD (CTA_0284, A0A0H2X1U0)
  cyclic dehypoxanthinylfutalosinate = 1,4-dihydroxy-6-naphthoate + dihydroxyacetone [RHEA:33087]
Member: chorismate dehydratase (EC 4.2.1.151). Genes: mqnA (CTA_0467, A0A0H2X172)
  chorismate = 3-[(1-carboxyvinyl)-oxy]benzoate + H2O [RHEA:40051]
